MapMan bin: Vesicle trafficking > endocytic trafficking > Retromer-mediated protein recycling > Retromer complex > component VPS29
Species: Eragrostis curvula
Database: MapMan bin assignment (PLAZA 5.0)
Identifier: 22.4.2.1.2
Parent bin: Vesicle trafficking > endocytic trafficking > Retromer-mediated protein recycling > Retromer complex

Genes assigned to this bin (2):
- EJB05_25178
- EJB05_25192
